Riboflavin metabolism - Limnospira platensis
KEGG pathway arp00740
Organism: Limnospira platensis (Prokaryotes > Bacteria > Cyanobacteriota > Limnospira)
Genes are placed on KEGG's reference pathway by orthology. The organism may not use every step.
Class: Metabolism > Metabolism of cofactors and vitamins

## Riboflavin biosynthesis, plants and bacteria, GTP => riboflavin/FMN/FAD (module M00125, partly present)
Step 1: GTP => 2,5-Diamino-6-(5-phospho-D-ribosylamino)pyrimidin-4(3H)-one. GTP + 4 H2O <=> Formate + 2,5-Diamino-6-(5-phospho-D-ribosylamino)pyrimidin-4(3H)-one + 2 Orthophosphate (R00425, EC 3.5.4.25). Catalysed by 3,4-dihydroxy 2-butanone 4-phosphate synthase / GTP cyclohydrolase II: ribA (NIES39_J00560).
Step 2: 2,5-Diamino-6-(5-phospho-D-ribosylamino)pyrimidin-4(3H)-one => 5-Amino-6-(5'-phosphoribosylamino)uracil. 2,5-Diamino-6-(5-phospho-D-ribosylamino)pyrimidin-4(3H)-one + H2O <=> 5-Amino-6-(5'-phosphoribosylamino)uracil + Ammonia (R03459, EC 3.5.4.26). Catalysed by diaminohydroxyphosphoribosylaminopyrimidine deaminase / 5-amino-6-(5-phosphoribosylamino)uracil reductase: ribD (NIES39_D06850).
Step 3: 5-Amino-6-(5'-phosphoribosylamino)uracil => 5-Amino-6-(5'-phospho-D-ribitylamino)uracil. 5-Amino-6-(5'-phospho-D-ribitylamino)uracil + NADP+ <=> 5-Amino-6-(5'-phosphoribosylamino)uracil + NADPH + H+ (R03458, EC 1.1.1.193). Catalysed by diaminohydroxyphosphoribosylaminopyrimidine deaminase / 5-amino-6-(5-phosphoribosylamino)uracil reductase: ribD.
Step 4: 5-Amino-6-(5'-phospho-D-ribitylamino)uracil => 5-Amino-6-(1-D-ribitylamino)uracil. Reaction R07280. No gene is listed for this step.
Step 5: New starting compound: D-Ribulose 5-phosphate => L-3,4-Dihydroxybutan-2-one 4-phosphate. D-Ribulose 5-phosphate <=> L-3,4-Dihydroxybutan-2-one 4-phosphate + Formate (R07281, EC 4.1.99.12). Catalysed by 3,4-dihydroxy 2-butanone 4-phosphate synthase / GTP cyclohydrolase II: ribA.
Step 6: 5-Amino-6-(1-D-ribitylamino)uracil + L-3,4-Dihydroxybutan-2-one 4-phosphate => 6,7-Dimethyl-8-(D-ribityl)lumazine. 5-Amino-6-(1-D-ribitylamino)uracil + L-3,4-Dihydroxybutan-2-one 4-phosphate <=> 6,7-Dimethyl-8-(D-ribityl)lumazine + 2 H2O + Orthophosphate (R04457, EC 2.5.1.78). Catalysed by 6,7-dimethyl-8-ribityllumazine synthase: ribH (NIES39_D03930).
Step 7: 6,7-Dimethyl-8-(D-ribityl)lumazine => Riboflavin. 2 6,7-Dimethyl-8-(D-ribityl)lumazine <=> Riboflavin + 5-Amino-6-(1-D-ribitylamino)uracil (R00066, EC 2.5.1.9). Catalysed by riboflavin synthase: ribE (NIES39_D05990).
Step 8: Riboflavin => FMN. ATP + Riboflavin <=> ADP + FMN (R00549, EC 2.7.1.26). Catalysed by riboflavin kinase / FMN adenylyltransferase: ribF (NIES39_K04980).
Step 9: FMN => FAD. ATP + FMN <=> Diphosphate + FAD (R00161, EC 2.7.7.2). Catalysed by riboflavin kinase / FMN adenylyltransferase: ribF.

## Further reactions
  Dimethylallyl phosphate + Reduced FMN => Prenylated FMNH2. Dimethylallyl phosphate + Reduced FMN <=> Prenylated FMNH2 + Orthophosphate (R11225, EC 2.5.1.129). Catalysed by flavin prenyltransferase: ubiX (NIES39_J03820).
  Dimethylallyl diphosphate => Dimethylallyl phosphate. Dimethylallyl diphosphate + H2O <=> Dimethylallyl phosphate + Orthophosphate (R12896, EC 3.6.1.-). Catalysed by ADP-ribose diphosphatase: NIES39_D00350, NIES39_L02950.

## Compounds on the reference map, across all species
FAD; GTP; FMN; D-Ribulose 5-phosphate; Dimethylallyl diphosphate; Riboflavin; Ribitol; Reduced riboflavin; 5-Amino-6-(5'-phosphoribosylamino)uracil; 2,5-Diamino-6-(5-phospho-D-ribosylamino)pyrimidin-4(3H)-one; FADH2; Prenol; Lumichrome; Reduced FMN; Dimethylbenzimidazole; 6,7-Dimethyl-8-(D-ribityl)lumazine; 5-Amino-6-(5'-phospho-D-ribitylamino)uracil; 5-Amino-6-(1-D-ribitylamino)uracil; 7-Hydroxy-6-methyl-8-ribityllumazine; L-3,4-Dihydroxybutan-2-one 4-phosphate; 2-Amino-5-formylamino-6-(5-phospho-D-ribosylamino)pyrimidin-4(3H)-one; 2,5-Diamino-6-(5-phospho-D-ribitylamino)pyrimidin-4(3H)-one; Dimethylallyl phosphate; Prenylated FMNH2

## Related pathways
  Pentose phosphate pathway; Pentose and glucuronate interconversions; Purine metabolism; Porphyrin metabolism; Terpenoid backbone biosynthesis
